Galactose metabolism in Centipeda infelix ATCC 43532

Class: Carbohydrate metabolism. Proteins placed by automatic annotation (unreviewed entries).

Member: galactokinase (EC 2.7.1.6). Genes: galK (HMPREF9334_01305, G5GPX4)
  alpha-D-galactose + ATP = alpha-D-galactose 1-phosphate + ADP + H(+) [RHEA:13553]
Member: UDP-glucose--hexose-1-phosphate uridylyltransferase (EC 2.7.7.12). Genes: galT (HMPREF9334_01303, G5GPX2)
  alpha-D-galactose 1-phosphate + UDP-alpha-D-glucose = alpha-D-glucose 1-phosphate + UDP-alpha-D-galactose [RHEA:13989]
Member: UDP-glucose 4-epimerase (EC 5.1.3.2). Genes: HMPREF9334_01304 (G5GPX3)
  UDP-alpha-D-glucose = UDP-alpha-D-galactose [RHEA:22168]
